Organism: Zoysia japonica ssp. nagirizaki
Source: MapMan bin assignment (PLAZA 5.0)

Component RPSa (3):
Zjn_sc00044.1.g01840.1.am.mkhc, Zjn_sc00003.1.g10460.1.am.mkhc, Zjn_sc00002.1.g12500.1.sm.mkhc

Component RPS9 (5):
Zjn_sc00127.1.g00120.1.sm.mkhc, Zjn_sc00044.1.g02590.1.sm.mkhc, Zjn_sc00055.1.g01200.1.am.mkhc, Zjn_sc00199.1.g00090.1.am.mkhc, Zjn_sc00002.1.g00070.1.sm.mkhc

Component RPS10 (3):
Zjn_sc00006.1.g03250.1.sm.mkhc, Zjn_sc00058.1.g02720.1.sm.mkhc, Zjn_sc00034.1.g00530.1.sm.mkhc

Component RPS11 (3):
Zjn_sc00004.1.g03760.1.sm.mkhc, Zjn_sc00004.1.g09990.1.sm.mkhc, Zjn_sc00056.1.g01620.1.sm.mkhc

Component RPS12 (4):
Zjn_sc00017.1.g02530.1.sm.mkhc, Zjn_sc00020.1.g00380.1.sm.mkhc, Zjn_sc00120.1.g00400.1.sm.mkhc, Zjn_sc05331.1.g00010.1.sm.mkhc

Component RPS13 (4):
Zjn_sc00001.1.g06170.1.am.mk, Zjn_sc00063.1.g03340.1.sm.mkhc, Zjn_sc00071.1.g00760.1.sm.mkhc, Zjn_sc05617.1.g00010.1.sm.mkhc

Component RPS14 (5):
Zjn_sc00006.1.g03820.1.sm.mkhc, Zjn_sc00008.1.g02380.1.sm.mkhc, Zjn_sc00017.1.g03950.1.sm.mkhc, Zjn_sc00058.1.g03300.1.sm.mkhc, Zjn_sc00068.1.g01220.1.sm.mkhc

Component RPS15 (3):
Zjn_sc00013.1.g07240.1.sm.mkhc, Zjn_sc00014.1.g07370.1.sm.mkhc, Zjn_sc00051.1.g00970.1.am.mkhc

Component RPS15a (8):
Zjn_sc00001.1.g09600.1.sm.mkhc Zjn_sc00026.1.g00160.1.sm.mkhc Zjn_sc00040.1.g04650.1.am.mkhc Zjn_sc00043.1.g04960.1.am.mkhc Zjn_sc00060.1.g01460.1.sm.mkhc Zjn_sc00080.1.g00500.1.am.mkhc Zjn_sc00096.1.g01960.1.am.mkhc Zjn_sc01078.1.g00010.1.sm.mkhc

Component RPS16 (4):
Zjn_sc00005.1.g04870.1.am.mk, Zjn_sc00028.1.g03520.1.sm.mk, Zjn_sc00031.1.g00530.1.sm.mk, Zjn_sc00031.1.g00820.1.am.mk

Component RPS17 (3):
Zjn_sc00012.1.g09370.1.am.mk, Zjn_sc00012.1.g09410.1.am.mk, Zjn_sc00025.1.g01390.1.am.mk

Component RPS2 (3):
Zjn_sc00013.1.g07800.1.sm.mkhc, Zjn_sc00014.1.g07870.1.sm.mkhc, Zjn_sc00271.1.g00020.1.sm.mkhc

Component RPS18 (4):
Zjn_sc00030.1.g02980.1.sm.mkhc Zjn_sc00013.1.g06910.1.am.mkhc Zjn_sc00051.1.g01370.1.sm.mkhc Zjn_sc00014.1.g07090.1.sm.mkhc

Component RPS19 (3):
Zjn_sc00103.1.g00820.1.am.mkhc Zjn_sc00157.1.g00050.1.sm.mkhc Zjn_sc00035.1.g00210.1.sm.mkhc

Component RPS20 (3):
Zjn_sc00002.1.g08110.1.sm.mkhc Zjn_sc00003.1.g06350.1.sm.mkhc Zjn_sc00067.1.g02430.1.sm.mk

Component RPS21 (4):
Zjn_sc00002.1.g01660.1.sm.mkhc, Zjn_sc00001.1.g01240.1.sm.mkhc, Zjn_sc00003.1.g00760.1.sm.mkhc, Zjn_sc00014.1.g00770.1.sm.mk

Component RPS23 (5):
Zjn_sc00012.1.g06610.1.am.mkhc, Zjn_sc00025.1.g04440.1.am.mkhc, Zjn_sc00040.1.g04420.1.sm.mkhc, Zjn_sc00014.1.g08480.1.sm.mkhc, Zjn_sc00013.1.g08440.1.sm.mkhc

Component RPS24 (5):
Zjn_sc00069.1.g03500.1.am.mkhc Zjn_sc00008.1.g07340.1.am.mkhc Zjn_sc00029.1.g04520.1.sm.mkhc Zjn_sc00011.1.g02030.1.sm.mkhc Zjn_sc00045.1.g00170.1.am.mkhc

Component RPS25 (3):
Zjn_sc00155.1.g00720.1.sm.mkhc Zjn_sc02769.1.g00020.1.sm.mkhc Zjn_sc00041.1.g01020.1.am.mkhc

Component RPS26 (5):
Zjn_sc00012.1.g07200.1.sm.mkhc, Zjn_sc05621.1.g00010.1.am.mk, Zjn_sc00013.1.g08270.1.sm.mkhc, Zjn_sc05615.1.g00010.1.am.mk, Zjn_sc00014.1.g08370.1.sm.mkhc

Component RPS27 (4):
Zjn_sc00006.1.g04670.1.sm.mkhc Zjn_sc00090.1.g00190.1.am.mkhc Zjn_sc00117.1.g00350.1.sm.mkhc Zjn_sc00020.1.g03410.1.am.mkhc

Component RPS3 (2):
Zjn_sc00063.1.g01290.1.sm.mkhc Zjn_sc00071.1.g03020.1.am.mkhc

Component RPS28 (4):
Zjn_sc00033.1.g01880.1.sm.mkhc, Zjn_sc00003.1.g11330.1.sm.mkhc, Zjn_sc00002.1.g13400.1.am.mk, Zjn_sc00100.1.g00700.1.am.mkhc

Component RPS29 (4):
Zjn_sc00038.1.g00810.1.sm.mkhc, Zjn_sc00096.1.g01330.1.am.mkhc, Zjn_sc00192.1.g00070.1.sm.mkhc, Zjn_sc00113.1.g00230.1.sm.mkhc

Component RPS30 (3):
Zjn_sc00004.1.g02490.1.sm.mkhc, Zjn_sc00007.1.g01740.1.sm.mkhc, Zjn_sc00049.1.g01610.1.sm.mkhc

Associated component RACK1 (4):
Zjn_sc00011.1.g00400.1.sm.mkhc, Zjn_sc00012.1.g02340.1.sm.mkhc, Zjn_sc00027.1.g02480.1.sm.mkhc, Zjn_sc00029.1.g02630.1.sm.mk

Component RPS3a (5):
Zjn_sc00001.1.g04670.1.am.mkhc, Zjn_sc00002.1.g11320.1.sm.mkhc, Zjn_sc00003.1.g09060.1.sm.mkhc, Zjn_sc00009.1.g08350.1.sm.mkhc, Zjn_sc00044.1.g00960.1.am.mkhc

Component RPS4 (2):
Zjn_sc00016.1.g04170.1.sm.mkhc, Zjn_sc00024.1.g00890.1.sm.mkhc

Component RPS5 (3):
Zjn_sc00004.1.g02330.1.sm.mkhc, Zjn_sc00045.1.g01570.1.sm.mkhc, Zjn_sc00086.1.g01890.1.sm.mkhc

Component RPS6 (3):
Zjn_sc00001.1.g03320.1.am.mkhc, Zjn_sc00044.1.g02080.1.sm.mkhc, Zjn_sc00055.1.g01160.1.am.mkhc

Component RPS7 (5):
Zjn_sc00002.1.g04900.1.sm.mkhc Zjn_sc00003.1.g03460.1.sm.mkhc Zjn_sc00059.1.g01320.1.sm.mk Zjn_sc00067.1.g01920.1.am.mkhc Zjn_sc00141.1.g00390.1.sm.mkhc

Component RPS8 (4):
Zjn_sc00020.1.g03280.1.sm.mkhc, Zjn_sc00117.1.g00510.1.am.mkhc, Zjn_sc00017.1.g05280.1.sm.mkhc, Zjn_sc00006.1.g06120.1.sm.mkhc

MapMan bin: Protein biosynthesis > ribosome biogenesis > small ribosomal subunit (SSU) > SSU proteome
Identifier: 17.1.3.1
Parent bin: Protein biosynthesis > ribosome biogenesis > small ribosomal subunit (SSU)
Child terms with annotated genes: Protein biosynthesis > ribosome biogenesis > small ribosomal subunit (SSU) > SSU proteome > component RPSa (3); Protein biosynthesis > ribosome biogenesis > small ribosomal subunit (SSU) > SSU proteome > component RPS9 (5); Protein biosynthesis > ribosome biogenesis > small ribosomal subunit (SSU) > SSU proteome > component RPS10 (3); Protein biosynthesis > ribosome biogenesis > small ribosomal subunit (SSU) > SSU proteome > component RPS11 (3); Protein biosynthesis > ribosome biogenesis > small ribosomal subunit (SSU) > SSU proteome > component RPS12 (4); Protein biosynthesis > ribosome biogenesis > small ribosomal subunit (SSU) > SSU proteome > component RPS13 (4); Protein biosynthesis > ribosome biogenesis > small ribosomal subunit (SSU) > SSU proteome > component RPS14 (5); Protein biosynthesis > ribosome biogenesis > small ribosomal subunit (SSU) > SSU proteome > component RPS15 (3); Protein biosynthesis > ribosome biogenesis > small ribosomal subunit (SSU) > SSU proteome > component RPS15a (8); Protein biosynthesis > ribosome biogenesis > small ribosomal subunit (SSU) > SSU proteome > component RPS16 (4); Protein biosynthesis > ribosome biogenesis > small ribosomal subunit (SSU) > SSU proteome > component RPS17 (3); Protein biosynthesis > ribosome biogenesis > small ribosomal subunit (SSU) > SSU proteome > component RPS2 (3); Protein biosynthesis > ribosome biogenesis > small ribosomal subunit (SSU) > SSU proteome > component RPS18 (4); Protein biosynthesis > ribosome biogenesis > small ribosomal subunit (SSU) > SSU proteome > component RPS19 (3); Protein biosynthesis > ribosome biogenesis > small ribosomal subunit (SSU) > SSU proteome > component RPS20 (3); Protein biosynthesis > ribosome biogenesis > small ribosomal subunit (SSU) > SSU proteome > component RPS21 (4); Protein biosynthesis > ribosome biogenesis > small ribosomal subunit (SSU) > SSU proteome > component RPS23 (5); Protein biosynthesis > ribosome biogenesis > small ribosomal subunit (SSU) > SSU proteome > component RPS24 (5); Protein biosynthesis > ribosome biogenesis > small ribosomal subunit (SSU) > SSU proteome > component RPS25 (3); Protein biosynthesis > ribosome biogenesis > small ribosomal subunit (SSU) > SSU proteome > component RPS26 (5); Protein biosynthesis > ribosome biogenesis > small ribosomal subunit (SSU) > SSU proteome > component RPS27 (4); Protein biosynthesis > ribosome biogenesis > small ribosomal subunit (SSU) > SSU proteome > component RPS3 (2); Protein biosynthesis > ribosome biogenesis > small ribosomal subunit (SSU) > SSU proteome > component RPS28 (4); Protein biosynthesis > ribosome biogenesis > small ribosomal subunit (SSU) > SSU proteome > component RPS29 (4); Protein biosynthesis > ribosome biogenesis > small ribosomal subunit (SSU) > SSU proteome > component RPS30 (3); Protein biosynthesis > ribosome biogenesis > small ribosomal subunit (SSU) > SSU proteome > associated component RACK1 (4); Protein biosynthesis > ribosome biogenesis > small ribosomal subunit (SSU) > SSU proteome > component RPS3a (5); Protein biosynthesis > ribosome biogenesis > small ribosomal subunit (SSU) > SSU proteome > component RPS4 (2); Protein biosynthesis > ribosome biogenesis > small ribosomal subunit (SSU) > SSU proteome > component RPS5 (3); Protein biosynthesis > ribosome biogenesis > small ribosomal subunit (SSU) > SSU proteome > component RPS6 (3); Protein biosynthesis > ribosome biogenesis > small ribosomal subunit (SSU) > SSU proteome > component RPS7 (5); Protein biosynthesis > ribosome biogenesis > small ribosomal subunit (SSU) > SSU proteome > component RPS8 (4)
